# Cellular respiration > oxidative phosphorylation > alternative NAD(P)H dehydrogenase activities

Organism: Petunia axillaris
Source: MapMan bin assignment (PLAZA 5.0)

Cellular respiration > oxidative phosphorylation > alternative NAD(P)H dehydrogenase activities > type-II NAD(P)H dehydrogenase activities (9):
Peaxi162Scf00699g00515, Peaxi162Scf01200g00027, Peaxi162Scf00659g00036, Peaxi162Scf00608g00319, Peaxi162Scf00527g00215, Peaxi162Scf00007g02725, Peaxi162Scf00608g00210, Peaxi162Scf00619g00911, Peaxi162Scf00007g02727

Cellular respiration > oxidative phosphorylation > alternative NAD(P)H dehydrogenase activities > alternative oxidase (AOx) (4):
Peaxi162Scf00001g00123, Peaxi162Scf00045g00628, Peaxi162Scf00053g00524, Peaxi162Scf00053g00528

Cellular respiration > oxidative phosphorylation > alternative NAD(P)H dehydrogenase activities > mitochondrial uncoupling protein (PUMP) (2):
Peaxi162Scf00003g02841, Peaxi162Scf00141g00122

Identifier: 2.4.2
Parent bin: Cellular respiration > oxidative phosphorylation
Child terms with annotated genes: Cellular respiration > oxidative phosphorylation > alternative NAD(P)H dehydrogenase activities > type-II NAD(P)H dehydrogenase activities (9); Cellular respiration > oxidative phosphorylation > alternative NAD(P)H dehydrogenase activities > alternative oxidase (AOx) (4); Cellular respiration > oxidative phosphorylation > alternative NAD(P)H dehydrogenase activities > mitochondrial uncoupling protein (PUMP) (2)
